# A0A0G2K7X6
Organism: Rattus norvegicus (translated from human by orthology)
Identifier: A0A0G2K7X6

Regulation collected from pathway and interaction resources:
1. Signalling regulators without a cited paper, each acts on A0A0G2K7X6: Chek1 [PhosphoSite, iPTMnet]
2. Foxp3 regulates transcription of A0A0G2K7X6 [HTRIdb; PMID 20554955]
3. Binding partners, no direction known: Ctif [HINT, HuRI, IntAct; PMID 33961781, 32296183]; Mdfi [HPRD, SPIKE; PMID 16189514, 16713569]